UDP-alpha-D-glucuronate biosynthesis in Amycolatopsis tolypomycina

Class: Nucleotide-sugar biosynthesis. Proteins placed by automatic annotation (unreviewed entries).

Sub-pathway: UDP-alpha-D-glucuronate from UDP-alpha-D-glucose
Step 1 of 1: UDP-glucose 6-dehydrogenase (EC 1.1.1.22). Genes: SAMN04489727_1572 (A0A1H4J789), SAMN04489727_5712 (A0A1H4WN48)
  UDP-alpha-D-glucose + 2 NAD(+) + H2O = UDP-alpha-D-glucuronate + 2 NADH + 3 H(+) [RHEA:23596]
